coenzyme A biosynthesis I (prokaryotic)

Organism: Catharanthus roseus
Source: CroseusCyc enzyme list, placed on PMN pathways by enzyme name (computationally predicted pathway/genome database)

Steps:
1. (R)-4'-phosphopantothenate + L-cysteine + CTP => (R)-4'-phosphopantothenoyl-L-cysteine + diphosphate + CMP + H+ (EC 6.3.2.5; P-PANTOCYSLIG-RXN)
   enzyme: phosphopantothenoylcysteine synthetase, encoded by CRO_106821, CRO_106822
2. H+ + (R)-4'-phosphopantothenoyl-L-cysteine => 4'-phosphopantetheine + CO2 (EC 4.1.1.36; P-PANTOCYSDECARB-RXN)
   enzyme: 4'-phosphopantothenoylcysteine decarboxylase, encoded by CRO_103647, CRO_125822
3. H+ + 4'-phosphopantetheine + ATP => 3'-dephospho-CoA + diphosphate (EC 2.7.7.3; PANTEPADENYLYLTRAN-RXN)
   enzyme: pantetheine-phosphate adenylyltransferase, encoded by CRO_121320, CRO_113716
4. 3'-dephospho-CoA + ATP => coenzyme A + ADP + H+ (EC 2.7.1.24; DEPHOSPHOCOAKIN-RXN)
   enzyme: dephospho-CoA kinase, encoded by CRO_109197

Genes (7): CRO_106821, CRO_106822, CRO_103647, CRO_125822, CRO_121320, CRO_113716, CRO_109197

Identifier: COA-PWY
Synonyms: CoA biosynthesis
Pathway class: Coenzyme A Biosynthesis
Linked pathways: (R)-4'-phosphopantothenate -> phosphopantothenate biosynthesis I; 3'-dephospho-CoA -> citrate lyase activation
Evidence in the reference record: experimental

Summary (from the reference record of this pathway):
General background: Coenzyme A (CoA) is a cofactor of ubiquitous occurrence in plants, bacteria and animals needed in a large number of enzymatic reactions central to intermediary metabolism, including the oxidation of fatty acids, carbohydrates, and amino acids. Coenzyme A is the common acyl carrier in prokaryotic and eukaryotic cells required for a multitude of reactions for both biosynthetic and degradative pathways amongst others forming derivatives that are key intermediates in energy metabolism [PMID 16415216]. The biosynthesis of CoA is of equal importance with regard to its recognition as a target for antibacterial drug discovery and to the association of human neurodegenerative disorder with mutations in pantothenate kinase [PMID 15893380]. About the pathway: The biosynthesis of CoA is carried out from pantothenate in five enzymatic steps. All of the enzymes involved have been recently identified in Arabidopsis thaliana and the metabolic sequence confirmed in vitro by combining the recombinant enzymes [PMID 12860978]. Pantothenate kinase, the enzyme catalyzing the first step, phosphorylates 4'-phosphopantothenate to 4'-phosphopantothenate followed by the addition of cysteine resulting in the formation of (R)-4'-phospho-N-pantothenoylcysteine (PPC). PPC is decarboxylated in the next reaction to 4'-phosphopantetheine and then in two successive reactions converted to CoA by the enzymatic action of 4'-phosphopantetheine adenylyltransferase and dephospho-CoA kinase [PMID 12860978] [PMID 12614618]. The reactions in the biosynthetic route towards CoA parallel the reaction sequence obtained in bacteria but differ regarding the functionality of the involved enzymes. In plants every step is catalyzed by single monofunctional enzymes, whereas in bacteria and mammals bifunctional enzymes are employed [PMID 16415216].
